A KEGG organism pathway
Organism: Terrisporobacter mayombei (Prokaryotes > Bacteria > Clostridia > Terrisporobacter)
Derived from the reference map by orthology, which does not show that the pathway is active here.

Reactions:
  L-Aspartate => 4-Phospho-L-aspartate. ATP + L-Aspartate <=> ADP + 4-Phospho-L-aspartate (R00480, EC 2.7.2.4). Catalysed by aspartate kinase: lysC_1 (TEMA_08910), lysC_2 (TEMA_17460).
  Pyruvate + L-Aspartate 4-semialdehyde => (2S,4S)-4-Hydroxy-2,3,4,5-tetrahydrodipicolinate. L-Aspartate 4-semialdehyde + Pyruvate <=> (2S,4S)-4-Hydroxy-2,3,4,5-tetrahydrodipicolinate + H2O (R10147, EC 4.3.3.7). Catalysed by 4-hydroxy-tetrahydrodipicolinate synthase: dapA (TEMA_33500).
  (2S,4S)-4-Hydroxy-2,3,4,5-tetrahydrodipicolinate => 2,3,4,5-Tetrahydrodipicolinate. 2,3,4,5-Tetrahydrodipicolinate + NAD+ + H2O <=> (2S,4S)-4-Hydroxy-2,3,4,5-tetrahydrodipicolinate + NADH + H+ (R04198, EC 1.17.1.8). Catalysed by 4-hydroxy-tetrahydrodipicolinate reductase: dapB_1 (TEMA_05800), dapB_2 (TEMA_33490).
  (2S,4S)-4-Hydroxy-2,3,4,5-tetrahydrodipicolinate => 2,3,4,5-Tetrahydrodipicolinate. 2,3,4,5-Tetrahydrodipicolinate + NADP+ + H2O <=> (2S,4S)-4-Hydroxy-2,3,4,5-tetrahydrodipicolinate + NADPH + H+ (R04199, EC 1.17.1.8). Catalysed by 4-hydroxy-tetrahydrodipicolinate reductase: dapB_1, dapB_2.

Other genes on the map:
  asd2 (TEMA_33510): Aspartate-semialdehyde dehydrogenase 2 [K00133; EC 1.2.1.11]

Compounds on the reference map, across all species:
S-Adenosyl-L-methionine; Pyruvate; L-Aspartate; Sulfate; L-Arginine; L-Serine; L-Tyrosine; L-Threonine; Adenylyl sulfate; L-Aspartate 4-semialdehyde; Isonocardicin A; 3-(4-Hydroxyphenyl)pyruvate; Nocardicin E; Nocardicin A; 4-Phospho-L-aspartate; (S)-4-Hydroxymandelate; 4-Hydroxyphenylglyoxylate; 2,3,4,5-Tetrahydrodipicolinate; N-Acetyl-L-2-amino-6-oxopimelate; L-4-Hydroxyphenylglycine; SQ 26180; Nocardicin C; Isonocardicin C; Nocardicin G; (2S,4S)-4-Hydroxy-2,3,4,5-tetrahydrodipicolinate; C20911; C20912; C20913; C20914; C20915; C20916; Tabtoxin; Tabtoxinine-beta-lactam; Isotabtoxin; Tabtoxinine-delta-lactam; N1-Acetyl-tabtoxinine-beta-lactam; Sulfazecin; MM 42842; 3alpha-Hydroxy-3-aminoacylmonobactamic acid

Name of this pathway: Monobactam biosynthesis - Terrisporobacter mayombei
KEGG pathway tmy00261
Class: Metabolism > Biosynthesis of other secondary metabolites

Monobactams are beta-lactam antibiotics containing a monocyclic beta-lactam nucleus, which is structurally different from penicillin and cephalosporin core structures with another fused ring. This diagram shows biosynthesis of nocardicin A, a naturally occurring monobactam, via the pentapeptide formed by condensation of L-4-hydroxyphenylglycine (L-pHPG), L-arginine and L-serine. Other naturally occurring monobactams are also shown but the biosynthetic pathway is not yet fully characterized. Sulfazecin and other 3-aminomonobactamic acid derivatives are derived from serine or threonine, and tabtoxinine-beta-lactam is a phytotoxin. Aztreonam, a synthetic monobactam originally isolated as SQ 26,180 from Chromobacterium violaceum, is the first clinically used monobactam.

Related pathways:
  Alanine, aspartate and glutamate metabolism; Glycine, serine and threonine metabolism; Lysine biosynthesis; Phenylalanine, tyrosine and tryptophan biosynthesis
